L-tryptophan degradation via kynurenine pathway in Streptomyces cupreus

Class: Amino-acid degradation. Proteins placed by automatic annotation (unreviewed entries).

Sub-pathway: L-kynurenine from L-tryptophan
Step 1 of 2: tryptophan 2,3-dioxygenase (EC 1.13.11.11). Genes: kynA (H4N64_18720, A0A7X1J3V9), kynA (H4N64_34470, A0A7X1JE98)
  L-tryptophan + O2 = N-formyl-L-kynurenine [RHEA:24536]
